Organism: Petunia axillaris
Source: MapMan bin assignment (PLAZA 5.0)

Genes assigned to this bin (1):
- Peaxi162Scf00391g00213

MapMan bin: RNA processing > pre-mRNA splicing > U2-type-intron-specific major spliceosome > U5 small nuclear ribonucleoprotein particle (snRNP) > protein factor (SNU114/U5-116kDa)
Identifier: 16.2.1.4.2
Parent bin: RNA processing > pre-mRNA splicing > U2-type-intron-specific major spliceosome > U5 small nuclear ribonucleoprotein particle (snRNP)
